Target: Ccl7
Organism: Rattus norvegicus (translated from human by orthology)
Evidence: text mining, prediction, high-throughput screens or automatic expansion of pathway diagrams; not curated as such by hand
Identifier: Q9QXY8
Protein name: C-C motif chemokine 7

Text-mined or predicted regulation:
- Ppara (Peroxisome proliferator-activated receptor alpha) induces transcription of Ccl7 [GEREDB; PMID 10988245, 11751881, 15891579, 16600694, 19039651, 19132243]
- Hr induces transcription of Ccl7 [ExTRI; PMID 10792504, 17276989, 8197118]
- A6HB98 induces transcription of Ccl7 [GEREDB; PMID 17376491, 19265715]
- A6HJ62 induces transcription of Ccl7 [ExTRI, GEREDB; PMID 18089573, 18981157]
- Irf5 induces transcription of Ccl7 [ExTRI, GEREDB; PMID 12138184, 20483755]
- Mbd1 induces transcription of Ccl7 [ExTRI; PMID 12665582, 15691849]
- A6HBN7 induces transcription of Ccl7 [GEREDB; PMID 11820807]
- A6HE26 induces transcription of Ccl7 [ExTRI; PMID 23954399]
- A6HIJ2 induces transcription of Ccl7 [ExTRI; PMID 21239533]
- A6KC47 induces transcription of Ccl7 [GEREDB; PMID 11730564]
- Bmal1 induces transcription of Ccl7 [GEREDB; PMID 17409491]
- Egr2 (E3 SUMO-protein ligase EGR2) induces transcription of Ccl7 [ExTRI; PMID 1721529]
- Esr2 represses transcription of Ccl7 [ExTRI, GEREDB; PMID 12787135]
- Fosl1 (Fos-related antigen 1) induces transcription of Ccl7 [ExTRI; PMID 10918580]
- Litaf (Lipopolysaccharide-induced tumor necrosis factor-alpha factor homolog) represses transcription of Ccl7 [GEREDB; PMID 12355436]
- Mafb (Transcription factor MafB) induces transcription of Ccl7 [ExTRI, IntAct, DoRothEA confidence D; PMID 22820162]
- Nfe2l2 (Nuclear factor erythroid 2-related factor 2) represses transcription of Ccl7 [ExTRI, GEREDB; PMID 16339837]
- Nfkbiz induces transcription of Ccl7 [ExTRI; PMID 23547114]
- Nr1h3 induces transcription of Ccl7 [ExTRI; PMID 16461908]
- Nr4a1 (Nuclear receptor subfamily 4 group A member 1) represses transcription of Ccl7 [GEREDB; PMID 16873729]
- Nr4a2 represses transcription of Ccl7 [GEREDB; PMID 16873729]
- Nr4a3 (Nuclear receptor subfamily 4 group A member 3) represses transcription of Ccl7 [GEREDB; PMID 16873729]
- Ppard represses transcription of Ccl7 [GEREDB; PMID 18007025]
- Tcf7l2 induces transcription of Ccl7 [TFactS, DoRothEA confidence D; PMID 16003740]
- Zxdc induces transcription of Ccl7 [ExTRI; PMID 23954399]
- Transcription factors without a cited paper, each regulates transcription of Ccl7: A0A8I5ZMQ8, Ep300, Rad21, Smc3 [ENCODE-distal]; Foxa1 [PAZAR, DoRothEA confidence D]; Gata2 [ENCODE-proximal, PAZAR, DoRothEA confidence D]; Nfkb2, Relb [ARACNe-GTEx, ReMap, DoRothEA confidence C]